Mycolic acid biosynthesis - Dermatophilus congolensis
KEGG pathway dco00074
Organism: Dermatophilus congolensis (Prokaryotes > Bacteria > Actinomycetota > Dermatophilus)
Derived from the reference map by orthology, which does not show that the pathway is active here.
Class: Metabolism > Lipid metabolism

[Reactions]
* Acetyl-CoA => Malonyl-CoA. ATP + Acetyl-CoA + HCO3- <=> ADP + Orthophosphate + Malonyl-CoA (R00742, EC 6.4.1.2). Catalysed by acetyl-CoA/propionyl-CoA/long-chain acyl-CoA carboxylase, biotin carboxylase, biotin carboxyl carrier protein: cfiB_1 (SAMEA4475696_0772); acetyl-CoA/propionyl-CoA carboxylase carboxyl transferase subunit: accD5_2 (SAMEA4475696_1549).
* Malonyl-CoA + Acyl-carrier protein => Malonyl-[acyl-carrier protein]. Malonyl-CoA + Acyl-carrier protein <=> CoA + Malonyl-[acyl-carrier protein] (R01626, EC 2.3.1.39). Catalysed by [acyl-carrier-protein] S-malonyltransferase: fabD (SAMEA4475696_1553).
* Long-chain trans-2-enoyl-[acyl-carrier protein] => Long-chain acyl-[acyl-carrier protein]. Long-chain acyl-[acyl-carrier protein] + NAD+ <=> Long-chain trans-2-enoyl-[acyl-carrier protein] + NADH + H+ (R13261, EC 1.3.1.118). Catalysed by meromycolic acid enoyl-[acyl-carrier protein] reductase: inhA (SAMEA4475696_1748).
* Very-long-chain trans-2-enoyl-[acyl-carrier protein] => Very-long-chain acyl-[acyl-carrier protein]. Very-long-chain acyl-[acyl-carrier protein] + NAD+ <=> Very-long-chain trans-2-enoyl-[acyl-carrier protein] + NADH + H+ (R13265, EC 1.3.1.118). Catalysed by meromycolic acid enoyl-[acyl-carrier protein] reductase: inhA.
* Ultra-long-chain mono-unsaturated trans-2-enoyl-[acyl-carrier protein] => Ultra-long-chain mono-unsaturated acyl-[acyl-carrier protein]. Ultra-long-chain mono-unsaturated acyl-[acyl-carrier protein] + NAD+ <=> Ultra-long-chain mono-unsaturated trans-2-enoyl-[acyl-carrier protein] + NADH + H+ (R13269, EC 1.3.1.118). Catalysed by meromycolic acid enoyl-[acyl-carrier protein] reductase: inhA.
* Ultra-long-chain di-unsaturated trans-2-enoyl-[acyl-carrier protein] => Ultra-long-chain di-unsaturated acyl-[acyl-carrier protein]. Ultra-long-chain di-unsaturated acyl-[acyl-carrier protein] + NAD+ <=> Ultra-long-chain di-unsaturated trans-2-enoyl-[acyl-carrier protein] + NADH + H+ (R13273, EC 1.3.1.118). Catalysed by meromycolic acid enoyl-[acyl-carrier protein] reductase: inhA.
* Very-long-chain acyl-CoA => Very-long-chain alpha-carboxyacyl-CoA. ATP + Very-long-chain acyl-CoA + HCO3- <=> ADP + Orthophosphate + Very-long-chain alpha-carboxyacyl-CoA (R13256, EC 6.4.1.-). Catalysed by acetyl-CoA/propionyl-CoA/long-chain acyl-CoA carboxylase, biotin carboxylase, biotin carboxyl carrier protein: cfiB_1; propionyl-CoA/long-chain acyl-CoA carboxylase carboxyl transferase subunit: accD5_1 (SAMEA4475696_0779).
* Apo-[acyl-carrier protein] => Acyl-carrier protein. CoA + Apo-[acyl-carrier protein] <=> Adenosine 3',5'-bisphosphate + Acyl-carrier protein (R01625, EC 2.7.8.7). Catalysed by holo-[acyl-carrier protein] synthase: acpS (SAMEA4475696_2144).

[Other genes on the map]
* acpP (SAMEA4475696_1551): Acyl carrier protein [K02078]
